Organism: Dendrosporobacter quercicolus. Proteins placed by automatic annotation (unreviewed entries).

Sub-pathway: 4-methyl-5-(2-phosphoethyl)-thiazole from 5-(2-hydroxyethyl)-4-methylthiazole
Step 1 of 1: hydroxyethylthiazole kinase (EC 2.7.1.50). Genes: thiM (SAMN04488502_104194, A0A1G9T2G1)
  5-(2-hydroxyethyl)-4-methylthiazole + ATP = 4-methyl-5-(2-phosphooxyethyl)-thiazole + ADP + H(+) [RHEA:24212]

Sub-pathway: thiamine phosphate from 4-amino-2-methyl-5-diphosphomethylpyrimidine and 4-methyl-5-(2-phosphoethyl)-thiazole
Step 1 of 1: thiamine phosphate synthase (EC 2.5.1.3). Genes: thiE (SAMN04488502_101747, A0A1G9MNL4)
  2-(2-carboxy-4-methylthiazol-5-yl)ethyl phosphate + 4-amino-2-methyl-5-(diphosphooxymethyl)pyrimidine + 2 H(+) = thiamine phosphate + CO2 + diphosphate [RHEA:47848]
  2-[(2R,5Z)-2-carboxy-4-methylthiazol-5(2H)-ylidene]ethyl phosphate + 4-amino-2-methyl-5-(diphosphooxymethyl)pyrimidine + 2 H(+) = thiamine phosphate + CO2 + diphosphate [RHEA:47844]
  4-methyl-5-(2-phosphooxyethyl)-thiazole + 4-amino-2-methyl-5-(diphosphooxymethyl)pyrimidine + H(+) = thiamine phosphate + diphosphate [RHEA:22328]

Sub-pathway: thiamine diphosphate from thiamine phosphate
Step 1 of 1: thiamine-phosphate kinase (EC 2.7.4.16). Genes: thiL (SAMN04488502_11114, A0A1G9Y9G4)
  thiamine phosphate + ATP = thiamine diphosphate + ADP [RHEA:15913]

Not placed at a step:
Member: phosphomethylpyrimidine synthase (EC 4.1.99.17). Genes: thiC (SAMN04488502_10242, A0A1G9Q4L3)
  5-amino-1-(5-phospho-beta-D-ribosyl)imidazole + S-adenosyl-L-methionine = 4-amino-2-methyl-5-(phosphooxymethyl)pyrimidine + CO + 5'-deoxyadenosine + formate + L-methionine + 3 H(+) [RHEA:24840]
Member: thiazole synthase (EC 2.8.1.10). Genes: thiG (SAMN04488502_101749, A0A1G9MNN8)
  [ThiS sulfur-carrier protein]-C-terminal-Gly-aminoethanethioate + 2-iminoacetate + 1-deoxy-D-xylulose 5-phosphate = [ThiS sulfur-carrier protein]-C-terminal Gly-Gly + 2-[(2R,5Z)-2-carboxy-4-methylthiazol-5(2H)-ylidene]ethyl phosphate + 2 H2O + H(+) [RHEA:26297]

Pathway: thiamine diphosphate biosynthesis (cofactor biosynthesis) in Dendrosporobacter quercicolus.
